Organism: Shigella boydii CDC 3083-94. Proteins placed by automatic annotation (unreviewed entries).

Sub-pathway: coproporphyrinogen-III from 5-aminolevulinate
Step 1 of 4: porphobilinogen synthase (EC 4.2.1.24). Genes: hemB (SbBS512_E0284, B2U3X1)
  2 5-aminolevulinate = porphobilinogen + 2 H2O + H(+) [RHEA:24064]
Step 2 of 4: hydroxymethylbilane synthase (EC 2.5.1.61). Genes: hemC (SbBS512_E4264, B2TUW0)
  4 porphobilinogen + H2O = hydroxymethylbilane + 4 NH4(+) [RHEA:13185]
Step 3 of 4: uroporphyrinogen-III synthase (EC 4.2.1.75). Genes: hemD (SbBS512_E4263, B2TUV9)
  hydroxymethylbilane = uroporphyrinogen III + H2O [RHEA:18965]

Sub-pathway: protoporphyrinogen-IX from coproporphyrinogen-III (AdoMet route)
Step 1 of 1: coproporphyrinogen dehydrogenase (EC 1.3.98.3). Genes: hemN (SbBS512_E4342, B2TVL4)
  coproporphyrinogen III + 2 S-adenosyl-L-methionine = protoporphyrinogen IX + 2 5'-deoxyadenosine + 2 L-methionine + 2 CO2 [RHEA:15425]

Sub-pathway: protoporphyrin-IX from protoporphyrinogen-IX
Step 1 of 1: protoporphyrinogen IX dehydrogenase (quinone) (EC 1.3.5.3). Genes: hemG (SbBS512_E4320, B2TVJ9)
  protoporphyrinogen IX + 3 a menaquinone = protoporphyrin IX + 3 a menaquinol [RHEA:27409]
  protoporphyrinogen IX + 3 a ubiquinone = protoporphyrin IX + 3 a ubiquinol [RHEA:63936]
  protoporphyrinogen IX + 3 a quinone = protoporphyrin IX + 3 a quinol [RHEA:65032]

Pathway: protoporphyrin-IX biosynthesis (porphyrin-containing compound metabolism) in Shigella boydii CDC 3083-94.
